Organism: Halalkalibacter hemicellulosilyticusJCM 9152. Proteins placed by automatic annotation (unreviewed entries).

Sub-pathway: AMP from IMP
Step 1 of 2: adenylosuccinate synthase (EC 6.3.4.4). Genes: purA (JCM9152_3850, W4QK81)
  IMP + L-aspartate + GTP = N(6)-(1,2-dicarboxyethyl)-AMP + GDP + phosphate + 2 H(+) [RHEA:15753]

Pathway: AMP biosynthesis via de novo pathway (purine metabolism) in Halalkalibacter hemicellulosilyticusJCM 9152.
